480036.3 (emmamglass/ProbioticsAndWomensHealth): Riboflavin metabolism
Organism: Nocardia blacklockiae
13 reactions and 28 genes.
The model file names no subsystems; reactions are grouped by the subsystem or pathway that their identifiers have in BiGG, VMH, KEGG or MetaCyc, so a group may be only a fragment of its pathway.
The model names genes by KEGG entries, such as mtua:CSH63_04345. These are probably homologs, not this organism's own genes.

1. 5-Amino-6-(5-Phosphoribitylamino)Uracil:Nadp+ 1'-Oxidoreductase (rxn33143_c), EC 1.1.1.193
   5-Amino-6--5-phosphoribitylaminouracil + NADP ⇌ NADPH + H+ + 5-Amino-6--5-phosphoribosylaminouracil  (cytosol)
   Genes: mtua:CSH63_04345 or spiu:SPICUR_06805 or cfn:CFAL_05665 or bfa:Bfae_00060 or nno:NONO_c00370 or sphs:ETR14_10920 or sco:SCO6058 or xhy:FZ025_13680 or spzr:G5C33_00915 or nfa:NFA_33100 or cet:B8281_13295 or cceu:CBR64_18320

2. 5-amino-6-(5-phosphoribitylamino)uracil phosphatase (rxn31834_c), EC 3.1.3.-, 3.1.3.104
   H2O + 5-Amino-6--5-phosphoribitylaminouracil → 4--1-D-Ribitylamino-5-aminouracil + Phosphate  (cytosol)
   Genes: scu:SCE1572_49895 or tum:CBW65_01075 or bri:FDF13_01960

3. 5-amino-6-(D-ribitylamino)uracil butanedionetransferase (rxn32021_c), EC 2.5.1.78
   4--1-D-Ribitylamino-5-aminouracil + 3-4-dihydroxy-2-butanone4-phosphate → 2 H2O + Phosphate + H+ + 6-7-Dimethyl-8--1-D-ribityllumazine  (cytosol)
   Genes: nah:F5544_09390 or ntp:CRH09_22325

4. 6,7-Dimethyl-8-(1-D-ribityl)lumazine:6,7-dimethyl-8-(1-D-ribityl) (rxn32591_c), EC 2.5.1.9
   2 6-7-Dimethyl-8--1-D-ribityllumazine + H+ → Riboflavin + 4--1-D-Ribitylamino-5-aminouracil  (cytosol)
   Genes: ntp:CRH09_22335

5. ATP:riboflavin 5'-phosphotransferase (rxn32424_c), EC 2.7.1.26
   ATP + Riboflavin ⇌ ADP + FMN  (cytosol)
   Genes: ntp:CRH09_25815 or clo:HMPREF0868_0253 or sbr:SY1_23010

6. Fmn Hydrolase (rxn38689_c), EC 3.1.3.-, 3.1.3.102, 3.1.3.2
   H2O + FMN → Phosphate + H+ + Riboflavin  (cytosol)
   Genes: scu:SCE1572_49895

7. ATP:FMN adenylyltransferase (rxn33129_c), EC 2.7.7.2
   ATP + FMN → PPi + FAD  (cytosol)
   Genes: ntp:CRH09_25815 or clo:HMPREF0868_0253 or sbr:SY1_23010 or mig:Metig_0700

8. 3,4-Dihydroxy-2-butanone 4-phosphate synthase (rxn32814_c), EC 4.1.99.12
   D-Ribulose5-phosphate → 3-4-dihydroxy-2-butanone4-phosphate + Formate + H+  (cytosol)
   Genes: ntp:CRH09_22330 or adg:Adeg_1980

9. GTP 7,8-8,9-dihydrolase (diphosphate-forming) (rxn32287_c), EC 3.5.4.25
   3 H2O + GTP → PPi + Formate + 3 H+ + 2,5-Diamino-6-(5'-phosphoribosylamino)-4-pyrimidineone  (cytosol)
   Genes: ntp:CRH09_22330 or arn:CGK93_10245 or nfa:NFA_29130 or nod:FOH10_00500 or adg:Adeg_1980

10. 2,5-Diamino-6-hydroxy-4-(5-phosphoribosylamino)-pyrimidine 2-aminohydrolase (rxn32932_c), EC 3.5.4.26
   2,5-Diamino-6-(5'-phosphoribosylamino)-4-pyrimidineone + H2O + H+ → 5-Amino-6--5-phosphoribosylaminouracil + NH3  (cytosol)
   Genes: mtua:CSH63_04345 or spiu:SPICUR_06805 or cfn:CFAL_05665 or bfa:Bfae_00060 or nno:NONO_c00370 or sphs:ETR14_10920 or xhy:FZ025_13680 or spzr:G5C33_00915 or cet:B8281_13295 or cceu:CBR64_18320

11. 2,5-Diamino-6-(5-Phospho-D-Ribitylamino)Pyrimidin-4(3H)-One:Nad+ 1'-Oxidoreductase (rxn10504_c), EC 1.1.1.302
   NADH + H+ + 2,5-Diamino-6-(5'-phosphoribosylamino)-4-pyrimidineone ⇌ 2,5-diamino-6-ribitylamino-4(3H)-pyrimidinone 5'-phosphate + NAD  (cytosol)
   Genes: kfl:Kfla_2502

12. 2,5-Diamino-6-(5-Phospho-D-Ribitylamino)Pyrimidin-4(3H)-One:Nadp+ 1'-Oxidoreductase (rxn10505_c), EC 1.1.1.302
   NADPH + H+ + 2,5-Diamino-6-(5'-phosphoribosylamino)-4-pyrimidineone ⇌ NADP + 2,5-diamino-6-ribitylamino-4(3H)-pyrimidinone 5'-phosphate  (cytosol)
   Genes: kfl:Kfla_2502

13. Hydroquinone:oxygen oxidoreductase (rxn01699_c), EC 1.14.18.1
   O2 + 2 Quinol → 2 Chinone + 2 H2O  (cytosol)